# Polycomb repressive complex - Fragaria vesca (woodland strawberry)
KEGG pathway fve03083
Organism: Fragaria vesca (woodland strawberry) (Eukaryotes > Plants > Eudicots > Rose family)
Derived from the reference map by orthology, which does not show that the pathway is active here.
Class: Genetic Information Processing > Chromosome

Genes:
- 101297254: histone-lysine N-methyltransferase EZA1 [K11430; EC 2.1.1.356]
- 101296640: polycomb group protein FERTILIZATION-INDEPENDENT ENDOSPERM [K11462]
- 101315005: WD-40 repeat-containing protein MSI3-like [K10752]
- 101298641: WD-40 repeat-containing protein MSI4 [K10752]
- 101302829: WD-40 repeat-containing protein MSI4-like [K10752]
- 101314506: WD-40 repeat-containing protein MSI1 [K10752]
- 101300068: probable UDP-N-acetylglucosamine--peptide N-acetylglucosaminyltransferase SEC [K09667; EC 2.4.1.255]
- 101295349: probable UDP-N-acetylglucosamine--peptide N-acetylglucosaminyltransferase SPINDLY [K09667; EC 2.4.1.255]
- 101301856: putative E3 ubiquitin-protein ligase RING1a [K10695; EC 2.3.2.27]
- 101304784: putative E3 ubiquitin-protein ligase RING1a [K10695; EC 2.3.2.27]
- 101301402: ubiquitin-conjugating enzyme E2 28 [K06689; EC 2.3.2.23]
- 101291322: ubiquitin-conjugating enzyme E2-17 kDa [K06689; EC 2.3.2.23]
- 101292684: ubiquitin-conjugating enzyme E2 11-like [K06689; EC 2.3.2.23]
- 101292389: ubiquitin-conjugating enzyme E2-17 kDa [K06689; EC 2.3.2.23]
- 101298827: ubiquitin-conjugating enzyme E2-17 kDa-like [K06689; EC 2.3.2.23]
- 101297588: ubiquitin-conjugating enzyme E2 10 [K06689; EC 2.3.2.23]
- 101313942: ubiquitin-conjugating enzyme E2 28-like [K06689; EC 2.3.2.23]
- 101307004: ubiquitin-conjugating enzyme E2 11-like [K06689; EC 2.3.2.23]
- 101308859: ubiquitin carboxyl-terminal hydrolase 2 [K11844; EC 3.4.19.12]
- 101291388: SKP1-like protein 4 [K03094]
- 101304527: SKP1-like protein 1A [K03094]
- 101306664: SKP1-like protein 1A [K03094]
- 101299925: SKP1-like protein 1B [K03094]
- 101293917: SKP1-like protein 1B [K03094]
- 101291371: SKP1-like protein 1A [K03094]
- 101290692: SKP1-like protein 1A [K03094]
- 101311206: SKP1-like protein 1B [K03094]
- 101294895: SKP1-like protein 14 [K03094]
- 105353211: SKP1-like protein 1B [K03094]
- 101299097: SKP1-like protein 1A [K03094]
- 101315103: SKP1-like protein 14 [K03094]
- 105352805: SKP1-like protein 14 [K03094]
- 101306265: SKP1-like protein 1A [K03094]
- 101312541: SKP1-like protein 1B [K03094]
- 101310145: SKP1-like protein 1A [K03094]
- 101295391: SKP1-like protein 1A [K03094]
- 101300519: ubiquitin carboxyl-terminal hydrolase 12-like [K11838; EC 3.4.19.12]
- 101295542: ubiquitin carboxyl-terminal hydrolase 13 [K11838; EC 3.4.19.12]
- 101304912: putative casein kinase II subunit beta-4 [K03115]
- 101304386: putative casein kinase II subunit beta-4 [K03115]
- 101311914: protein TRANSPARENT TESTA GLABRA 1 [K11805]
- 101295927: WD repeat-containing protein LWD1-like [K11805]
- 101307322: WD repeat-containing protein LWD1 [K11805]
- 101296122: uncharacterized LOC101296122 [K14827]
- 101302673: histone acetyltransferase HAC1-like [K04498; EC 2.3.1.48]
- 101305286: histone acetyltransferase HAC12-like [K04498; EC 2.3.1.48]
- 101309184: histone acetyltransferase HAC12-like [K04498; EC 2.3.1.48]
- 101297677: transcription factor-like protein DPB [K04683]
- 101292237: transcription factor-like protein DPB [K04683]
- 101299146: COMPASS-like H3K4 histone methylase component WDR5B [K14963]
- 101303067: COMPASS-like H3K4 histone methylase component WDR5A [K14963]
- 101311924: histone deacetylase 19 [K06067; EC 3.5.1.98]
- 101314516: histone deacetylase 6-like [K06067; EC 3.5.1.98]
- 101309835: histone deacetylase 6 [K06067; EC 3.5.1.98]
- 101296668: histone deacetylase 9 [K06067; EC 3.5.1.98]
